Pathway: Arginine and proline metabolism - Candidatus Vallotiella adelgis
KEGG pathway vcv00330
Organism: Candidatus Vallotiella adelgis (Prokaryotes > Bacteria > Betaproteobacteria > Vallotiella)
The steps and any description are KEGG's general ones. This genome's genes are matched to them by orthology.
Class: Metabolism > Amino acid metabolism

Proline biosynthesis, glutamate => proline (module M00015, partly present)
1. L-Glutamate => L-Glutamyl 5-phosphate. Reaction R00239. No gene is listed for this step.
2. L-Glutamyl 5-phosphate => L-Glutamate 5-semialdehyde. L-Glutamate 5-semialdehyde + Orthophosphate + NADP+ <=> L-Glutamyl 5-phosphate + NADPH + H+ (R03313, EC 1.2.1.41). Catalysed by glutamate-5-semialdehyde dehydrogenase: proA (GJV44_00424).
3. L-Glutamate 5-semialdehyde <=> (S)-1-Pyrroline-5-carboxylate. L-Glutamate 5-semialdehyde <=> (S)-1-Pyrroline-5-carboxylate + H2O (R03314). Non-enzymatic.
4. (S)-1-Pyrroline-5-carboxylate <=> L-Proline. L-Proline + NADP+ <=> (S)-1-Pyrroline-5-carboxylate + NADPH + H+ (R01251, EC 1.5.1.2). Catalysed by pyrroline-5-carboxylate reductase: proC (GJV44_00411).

Further reactions
- L-Arginine => Agmatine. L-Arginine <=> Agmatine + CO2 (R00566, EC 4.1.1.19). Catalysed by arginine decarboxylase: adiA (GJV44_00345).
- (S)-1-Pyrroline-5-carboxylate <=> L-Proline. L-Proline + NAD+ <=> (S)-1-Pyrroline-5-carboxylate + NADH + H+ (R01248, EC 1.5.1.2). Catalysed by pyrroline-5-carboxylate reductase: proC.
- L-1-Pyrroline-3-hydroxy-5-carboxylate => Hydroxyproline. Hydroxyproline + NAD+ <=> L-1-Pyrroline-3-hydroxy-5-carboxylate + NADH + H+ (R03291, EC 1.5.1.2). Catalysed by pyrroline-5-carboxylate reductase: proC.
- L-1-Pyrroline-3-hydroxy-5-carboxylate => Hydroxyproline. Hydroxyproline + NADP+ <=> L-1-Pyrroline-3-hydroxy-5-carboxylate + NADPH + H+ (R03293, EC 1.5.1.2). Catalysed by pyrroline-5-carboxylate reductase: proC.
